L-lysine biosynthesis via DAP pathway in Caballeronia hypogeia

Class: Amino-acid biosynthesis. Proteins placed by automatic annotation (unreviewed entries).

Sub-pathway: (S)-tetrahydrodipicolinate from L-aspartate
Step 1 of 4: aspartate kinase (EC 2.7.2.4). Genes: AWB79_02909 (A0A158AY06)
  L-aspartate + ATP = 4-phospho-L-aspartate + ADP [RHEA:23776]
Step 2 of 4: aspartate-semialdehyde dehydrogenase (EC 1.2.1.11). Genes: asd (AWB79_06476, A0A158D5P2)
  L-aspartate 4-semialdehyde + phosphate + NADP(+) = 4-phospho-L-aspartate + NADPH + H(+) [RHEA:24284]
Step 3 of 4: 4-hydroxy-tetrahydrodipicolinate synthase (EC 4.3.3.7). Genes: dapA (AWB79_02930, A0A158AY05), AWB79_05246 (A0A158CEK9)
  L-aspartate 4-semialdehyde + pyruvate = (2S,4S)-4-hydroxy-2,3,4,5-tetrahydrodipicolinate + H2O + H(+) [RHEA:34171]
Step 4 of 4: 4-hydroxy-tetrahydrodipicolinate reductase (EC 1.17.1.8). Genes: dapB (AWB79_05715, A0A158CQ40)
  (S)-2,3,4,5-tetrahydrodipicolinate + NAD(+) + H2O = (2S,4S)-4-hydroxy-2,3,4,5-tetrahydrodipicolinate + NADH + H(+) [RHEA:35323]
  (S)-2,3,4,5-tetrahydrodipicolinate + NADP(+) + H2O = (2S,4S)-4-hydroxy-2,3,4,5-tetrahydrodipicolinate + NADPH + H(+) [RHEA:35331]

Sub-pathway: LL-2,6-diaminopimelate from (S)-tetrahydrodipicolinate (succinylase route)
Step 1 of 3: 2,3,4,5-tetrahydropyridine-2,6-dicarboxylate N-succinyltransferase (EC 2.3.1.117). Genes: dapD (AWB79_03361, A0A158BAE3)
  (S)-2,3,4,5-tetrahydrodipicolinate + succinyl-CoA + H2O = (S)-2-succinylamino-6-oxoheptanedioate + CoA [RHEA:17325]
Step 3 of 3: succinyl-diaminopimelate desuccinylase (EC 3.5.1.18). Genes: dapE (AWB79_03359, A0A158BA95)
  N-succinyl-(2S,6S)-2,6-diaminopimelate + H2O = (2S,6S)-2,6-diaminopimelate + succinate [RHEA:22608]

Sub-pathway: DL-2,6-diaminopimelate from LL-2,6-diaminopimelate
Step 1 of 1: diaminopimelate epimerase (EC 5.1.1.7). Genes: dapF (AWB79_00542, A0A157Z9E6)
  (2S,6S)-2,6-diaminopimelate = meso-2,6-diaminopimelate [RHEA:15393]

Sub-pathway: L-lysine from DL-2,6-diaminopimelate
Step 1 of 1: diaminopimelate decarboxylase (EC 4.1.1.20). Genes: lysA (AWB79_05888, A0A158CSG3)
  meso-2,6-diaminopimelate + H(+) = L-lysine + CO2 [RHEA:15101]
